Glycerophospholipid metabolism in Gardnerella greenwoodii 00703Dmash
Subsystem of 698960.3 (emmamglass/Gardnerella_Pangenome), a genome-scale metabolic model of Gardnerella greenwoodii 00703Dmash. It holds 7 reactions and 6 genes.
The model file names no subsystems; reactions are grouped by the subsystem or pathway that their identifiers have in BiGG, VMH, KEGG or MetaCyc, so a group may be only a fragment of its pathway.
Gene identifiers with a prefix, such as gva:HMPREF0424_0805, appear to be sequence matches in KEGG and can belong to other species.

1. CTP:phosphatidate cytidyltransferase, EC 2.7.7.41
   CTP + 1,2-diacyl-sn-glycerol 3-phosphate ⇌ PPi + CDP-diacylglycerol  (cytosol)
   Genes: gva:HMPREF0424_0805

2. CDPdiacylglycerol:sn-glycerol-3-phosphate 3-phosphatidyltransferase, EC 2.7.8.5
   Glycerol-3-phosphate + CDP-diacylglycerol ⇌ CMP + Phosphatidylglycerophosphate + H+  (cytosol)
   Genes: gva:HMPREF0424_0840 or gva:HMPREF0424_1023

3. Cdp-Diacylglycerol:Phosphatidylglycerol 3-Phosphatidyltransferase, EC 2.7.8.-
   CDP-diacylglycerol + Phosphatidylglycerol ⇌ Cardiolipin + CMP + H+  (cytosol)
   Genes: gva:HMPREF0424_0802

4. Phsophatidyl-L-serine carboxy-lyase, EC 4.1.1.65
   ps_BS + H+ ⇌ Phosphatidylethanolamine + CO2  (cytosol)
   Genes: ttl:TtJL18_0879

5. 1.1.1.8-RXN, EC 1.1.1.94
   NAD + Glycerol-3-phosphate ⇌ NADH + H+ + Glycerone-phosphate  (cytosol)
   Genes: gva:HMPREF0424_1234

6. Glycerol-3-Phosphate Dehydrogenase (Nad(P)+)-(Nadp), EC 1.1.1.94
   NADP + Glycerol-3-phosphate ⇌ NADPH + H+ + Glycerone-phosphate  (cytosol)
   Genes: gva:HMPREF0424_1234

7. 2,3-bis-(O-phytanyl)-sn-glycerol 1-phosphate:acceptor oxidoreductase, EC 1.3.99.34
   A + (2S)-2,3-bis{[(3R,7R,11R)-3,7,11,15-tetramethylhexadecyl]oxy}propyl phosphate ⇌ 2,3-Bis-O-(geranylgeranyl)glycerol 1-phosphate + AH2  (cytosol)